Terpenoid backbone biosynthesis in Drancourtella sp. An12 & An57 (metagenomic species pangenome msp_1250)
Subsystem of Gut microbiome atlas model msp_1250, a genome-scale metabolic model of Drancourtella sp. An12 & An57 (metagenomic species pangenome msp_1250). It holds 12 reactions.
The model file names no subsystems; reactions are grouped by the subsystem or pathway that their identifiers have in BiGG, VMH, KEGG or MetaCyc, so a group may be only a fragment of its pathway.

reaction | equation | compartment | EC | gene rule | PMID
(R)-Mevalonate:NAD+ oxidoreductase (CoA-acetylating) | 2 NAD + CoA + Mevalonic acid <=> 2 NADH + 2 H+ + HMG-CoA | cytosol | 1.1.1.88 | - | -
ATP:(R)-mevalonate 5-phosphotransferase | ATP + Mevalonic acid => ADP + 5-phosphomevalonate | cytosol | 2.7.1.36 | - | -
ATP:(R)-5-phosphomevalonate phosphotransferase | ATP + 5-phosphomevalonate <=> ADP + 5-diphosphomevalonate | cytosol | 2.7.4.2 | - | -
ATP:(R)-5-diphosphomevalonate carboxy-lyase (dehydrating) | ATP + 5-diphosphomevalonate => ADP + Phosphate + CO2 + Isopentenyldiphosphate | cytosol | 4.1.1.33 | - | -
Dimethylallyl-diphosphate:isopentenyl-diphosphate | Isopentenyldiphosphate + DMAPP => PPi + Geranyldiphosphate | cytosol | 2.5.1.1, 2.5.1.10, 2.5.1.29 | - | -
Geranyl-diphosphate:isopentenyl-diphosphate geranyltrans-transferase | Isopentenyldiphosphate + Geranyldiphosphate => PPi + Farnesyldiphosphate | cytosol | 2.5.1.1, 2.5.1.10, 2.5.1.29 | - | -
decaprenyl synthase | 7 Isopentenyldiphosphate + Farnesyldiphosphate => 7 PPi + all trans Decaprenyl diphosphate | cytosol | 2.5.1.91 | - | -
ATP: 4-(Cytidine 5'-diphospho)-2-C-methyl-D-erythritol | ATP + 4--cytidine5-diphospho-2-C-methyl-D-erythritol <=> ADP + 2-phospho-4--cytidine5-diphospho-2-C-methyl-D-erythritol | cytosol | 2.7.1.148 | - | -
2-Phospho-4-(cytidine 5'-diphospho)-2-C-methyl-D-erythritol | CMP + 2-C-methyl-D-erythritol2-4-cyclodiphosphate => 2-phospho-4--cytidine5-diphospho-2-C-methyl-D-erythritol | cytosol | 4.6.1.12 | - | -
1-Deoxy-D-xylulose-5-phosphate isomeroreductase | NADP + 2-C-methyl-D-erythritol4-phosphate <=> NADPH + H+ + 1-deoxy-D-xylulose5-phosphate | cytosol | 1.1.1.267 | - | -
isopentenyl-diphosphate:NAD(P)+ oxidoreductase | NADPH + H+ + 1-Hydroxy-2-methyl-2-butenyl 4-diphosphate => H2O + NADP + Isopentenyldiphosphate | cytosol | 1.17.1.2 | - | -
1-hydroxy-2-methyl-2-(E)-butenyl 4-diphosphate reductase (dmpp) | NADH + H+ + 1-Hydroxy-2-methyl-2-butenyl 4-diphosphate => H2O + NAD + DMAPP | cytosol | 1.17.1.2 | - | -